Pyruvate fermentation to lactate in Halorhabdus tiamatea SARL4B

Class: Fermentation. Proteins placed by automatic annotation (unreviewed entries).

Sub-pathway: (S)-lactate from pyruvate
Step 1 of 1: L-lactate dehydrogenase (EC 1.1.1.27). Genes: HTIA_2547 (F7PG43)
  (S)-lactate + NAD(+) = pyruvate + NADH + H(+) [RHEA:23444]
